FAD biosynthesis in Mycobacterium syngnathidarum

Class: Cofactor biosynthesis. Proteins placed by automatic annotation (unreviewed entries).

Sub-pathway: FAD from FMN
Step 1 of 1: FAD synthase (EC 2.7.7.2); riboflavin kinase (EC 2.7.1.26). Genes: BKG61_06095 (A0A1S1KIR8)
  FMN + ATP + H(+) = FAD + diphosphate [RHEA:17237]
  riboflavin + ATP = FMN + ADP + H(+) [RHEA:14357]
